Organism: Megasphaera vaginalis (ex Srinivasan et al. 2021). Proteins placed by automatic annotation (unreviewed entries).

Sub-pathway: sn-glycerol 3-phosphate from glycerol
Step 1 of 1: glycerol kinase (EC 2.7.1.30). Genes: glpK (HMPREF1250_1793, U7UH06)
  glycerol + ATP = sn-glycerol 3-phosphate + ADP + H(+) [RHEA:21644]

Pathway: glycerol degradation via glycerol kinase pathway (polyol metabolism) in Megasphaera vaginalis (ex Srinivasan et al. 2021).
